L-histidine biosynthesis in Sinanaerobacter chloroacetimidivorans

Class: Amino-acid biosynthesis. Proteins placed by automatic annotation (unreviewed entries).

Sub-pathway: L-histidine from 5-phospho-alpha-D-ribose 1-diphosphate
Step 1 of 9: ATP phosphoribosyltransferase (EC 2.4.2.17). Genes: hisZ (KCX82_14425, A0A8J7W1G1)
  1-(5-phospho-beta-D-ribosyl)-ATP + diphosphate = 5-phospho-alpha-D-ribose 1-diphosphate + ATP [RHEA:18473]
Step 3 of 9: phosphoribosyl-AMP cyclohydrolase (EC 3.5.4.19); phosphoribosyl-ATP diphosphatase (EC 3.6.1.31). Genes: hisI (KCX82_14460, A0A8J7W283)
  1-(5-phospho-beta-D-ribosyl)-5'-AMP + H2O = 1-(5-phospho-beta-D-ribosyl)-5-[(5-phospho-beta-D-ribosylamino)methylideneamino]imidazole-4-carboxamide [RHEA:20049]
  1-(5-phospho-beta-D-ribosyl)-ATP + H2O = 1-(5-phospho-beta-D-ribosyl)-5'-AMP + diphosphate + H(+) [RHEA:22828]
Step 4 of 9: 1-(5-phosphoribosyl)-5-[(5-phosphoribosylamino)methylideneamino]imidazole-4-carboxamide isomerase (EC 5.3.1.16). Genes: hisA (KCX82_14450, A0A8J7W1G8)
  1-(5-phospho-beta-D-ribosyl)-5-[(5-phospho-beta-D-ribosylamino)methylideneamino]imidazole-4-carboxamide = 5-[(5-phospho-1-deoxy-D-ribulos-1-ylimino)methylamino]-1-(5-phospho-beta-D-ribosyl)imidazole-4-carboxamide [RHEA:15469]
Step 5 of 9: imidazole glycerol-phosphate synthase (EC 4.3.2.10). Genes: hisF (KCX82_14455, A0A8J7W4R8)
  5-[(5-phospho-1-deoxy-D-ribulos-1-ylimino)methylamino]-1-(5-phospho-beta-D-ribosyl)imidazole-4-carboxamide + L-glutamine = D-erythro-1-(imidazol-4-yl)glycerol 3-phosphate + 5-amino-1-(5-phospho-beta-D-ribosyl)imidazole-4-carboxamide + L-glutamate + H(+) [RHEA:24793]
Step 5 of 9: imidazole glycerol-phosphate synthase (EC 4.3.2.10); glutaminase (EC 3.5.1.2). Genes: hisH (KCX82_14445, A0A8J7W4V9)
  5-[(5-phospho-1-deoxy-D-ribulos-1-ylimino)methylamino]-1-(5-phospho-beta-D-ribosyl)imidazole-4-carboxamide + L-glutamine = D-erythro-1-(imidazol-4-yl)glycerol 3-phosphate + 5-amino-1-(5-phospho-beta-D-ribosyl)imidazole-4-carboxamide + L-glutamate + H(+) [RHEA:24793]
  L-glutamine + H2O = L-glutamate + NH4(+) [RHEA:15889]
Step 6 of 9: imidazoleglycerol-phosphate dehydratase (EC 4.2.1.19). Genes: hisB (KCX82_14440, A0A8J7W4L1)
  D-erythro-1-(imidazol-4-yl)glycerol 3-phosphate = 3-(imidazol-4-yl)-2-oxopropyl phosphate + H2O [RHEA:11040]
Step 7 of 9: histidinol-phosphate transaminase (EC 2.6.1.9). Genes: hisC (KCX82_14435, A0A8J7W1G9), hisC (KCX82_10505, A0A8J7W3A1)
  L-histidinol phosphate + 2-oxoglutarate = 3-(imidazol-4-yl)-2-oxopropyl phosphate + L-glutamate [RHEA:23744]
Step 8 of 9: histidinol-phosphatase (EC 3.1.3.15). Genes: KCX82_02335 (A0A8J7VXR7)
  L-histidinol phosphate + H2O = L-histidinol + phosphate [RHEA:14465]
Step 9 of 9: histidinol dehydrogenase (EC 1.1.1.23). Genes: hisD (KCX82_14430, A0A8J7W4A4)
  L-histidinol + 2 NAD(+) + H2O = L-histidine + 2 NADH + 3 H(+) [RHEA:20641]
